L-asparagine biosynthesis in Lactobacillus kalixensis DSM 16043

Class: Amino-acid biosynthesis. Proteins placed by automatic annotation (unreviewed entries).

Sub-pathway: L-asparagine from L-aspartate (ammonia route)
Step 1 of 1: aspartate--ammonia ligase (EC 6.3.1.1). Genes: asnA (FC46_GL001210, A0A0R1U6Z3)
  L-aspartate + NH4(+) + ATP = L-asparagine + AMP + diphosphate + H(+) [RHEA:11372]
